Organism: Lentilactobacillus buchneri subsp. silagei CD034. Proteins placed by automatic annotation (unreviewed entries).

Sub-pathway: glutathione from L-cysteine and L-glutamate
Step 1 of 2: glutamate--cysteine ligase (EC 6.3.2.2). Genes: gshA1 (LBUCD034_0256, J9VY59), gshA2 (LBUCD034_0257, J9VYN8), gshA3 (LBUCD034_0263, J9W2W6), LBUCD034_0719 (J9W448)
  L-cysteine + L-glutamate + ATP = gamma-L-glutamyl-L-cysteine + ADP + phosphate + H(+) [RHEA:13285]

Pathway: glutathione biosynthesis (sulfur metabolism) in Lentilactobacillus buchneri subsp. silagei CD034.
